Glutathione biosynthesis in Roseobacter litoralis Och 149

Class: Sulfur metabolism. Proteins placed by automatic annotation (unreviewed entries).

Sub-pathway: glutathione from L-cysteine and L-glutamate
Step 2 of 2: glutathione synthase (EC 6.3.2.3). Genes: gshB (RLO149_c035870, F7ZAY4)
  gamma-L-glutamyl-L-cysteine + glycine + ATP = glutathione + ADP + phosphate + H(+) [RHEA:13557]
